D-Amino acid metabolism - Cysteiniphilum sp. QT6929
KEGG pathway cys00470
Organism: Cysteiniphilum sp. QT6929 (Prokaryotes > Bacteria > other Gammaproteobacteria > Cysteiniphilum)
Derived from the reference map by orthology, which does not show that the pathway is active here.
Class: Metabolism > Metabolism of other amino acids

Reactions
* L-Alanine <=> D-Alanine (R00401, EC 5.1.1.1). Catalysed by alanine racemase: alr (NYP54_03310).
* D-Alanine => D-Alanyl-D-alanine. ATP + 2 D-Alanine <=> ADP + Orthophosphate + D-Alanyl-D-alanine (R01150, EC 6.3.2.4). Catalysed by D-alanine-D-alanine ligase: NYP54_09400.
* D-Glutamine => D-Glutamate. D-Glutamine + H2O <=> D-Glutamate + Ammonia (R01579, EC 3.5.1.2). Catalysed by glutaminase: glsA (NYP54_08130).
* D-Glutamate => UDP-N-acetylmuramoyl-L-alanyl-D-glutamate. ATP + UDP-N-acetylmuramoyl-L-alanine + D-Glutamate <=> ADP + Orthophosphate + UDP-N-acetylmuramoyl-L-alanyl-D-glutamate (R02783, EC 6.3.2.9). Catalysed by UDP-N-acetylmuramoylalanine--D-glutamate ligase: murD (NYP54_10150).
* LL-2,6-Diaminoheptanedioate <=> meso-2,6-Diaminoheptanedioate (R02735, EC 5.1.1.7). Catalysed by diaminopimelate epimerase: dapF (NYP54_05505).
* meso-2,6-Diaminoheptanedioate => L-Lysine. meso-2,6-Diaminoheptanedioate <=> L-Lysine + CO2 (R00451, EC 4.1.1.20). Catalysed by diaminopimelate decarboxylase: NYP54_05740.
